Organism: Chlamydomonas reinhardtii
Source: MapMan bin assignment (MapMan 3, JGI v5.5)

Genes assigned to this bin (1):
- CHLRE_14g620400v5 (uncharacterized protein)

MapMan bin: protein > degradation;protein > targeting > secretory pathway > unspecified
Parent bin: protein > degradation;protein > targeting > secretory pathway
